Alanine, aspartate and glutamate metabolism - Leopardus geoffroyi (Geoffroy's cat)
KEGG pathway lgf00250
Organism: Leopardus geoffroyi (Geoffroy's cat) (Eukaryotes > Animals > Mammals > Carnivora)
Genes are placed on KEGG's reference pathway by orthology. The organism may not use every step.
Class: Metabolism > Amino acid metabolism

GABA (gamma-Aminobutyrate) shunt (module M00027, complete in this genome):
1. L-Glutamate => 4-Aminobutanoate. L-Glutamate <=> 4-Aminobutanoate + CO2 (R00261, EC 4.1.1.15). Catalysed by glutamate decarboxylase: 123587503, GAD2 (123591402), GAD1 (123599060).
2. 4-Aminobutanoate <=> Succinate semialdehyde. 4-Aminobutanoate + 2-Oxoglutarate <=> Succinate semialdehyde + L-Glutamate (R01648, EC 2.6.1.19). Catalysed by 4-aminobutyrate aminotransferase / (S)-3-amino-2-methylpropionate transaminase: ABAT (123589040).
3. Succinate semialdehyde => Succinate. Succinate semialdehyde + NAD+ + H2O <=> Succinate + NADH + H+ (R00713, EC 1.2.1.24). Catalysed by succinate-semialdehyde dehydrogenase: ALDH5A1 (123607948).

Further reactions:
- L-Glutamate <=> Ammonia + 2-Oxoglutarate. L-Glutamate + NAD+ + H2O <=> 2-Oxoglutarate + Ammonia + NADH + H+ (R00243, EC 1.4.1.3). Catalysed by glutamate dehydrogenase (NAD(P)+): GLUD1 (123576715).
- L-Glutamate <=> Ammonia + 2-Oxoglutarate. L-Glutamate + NADP+ + H2O <=> 2-Oxoglutarate + Ammonia + NADPH + H+ (R00248, EC 1.4.1.3). Catalysed by glutamate dehydrogenase (NAD(P)+): GLUD1.
- L-Glutamate => L-Glutamine. ATP + L-Glutamate + Ammonia <=> ADP + Orthophosphate + L-Glutamine (R00253, EC 6.3.1.2). Catalysed by glutamine synthetase: GLUL (123584928).
- L-Glutamine => Ammonia + L-Glutamate. L-Glutamine + H2O <=> L-Glutamate + Ammonia (R00256, EC 3.5.1.2, 6.3.5.5). Catalysed by glutaminase: GLS2 (123590318), GLS (123599231); carbamoyl-phosphate synthase / aspartate carbamoyltransferase / dihydroorotase: CAD (123581345).
- Ammonia => Carbamoyl phosphate. 2 ATP + Ammonia + CO2 + H2O <=> 2 ADP + Orthophosphate + Carbamoyl phosphate (R00149, EC 6.3.4.16). Catalysed by carbamoyl-phosphate synthase (ammonia): CPS1 (123599410).
- L-Glutamine => Carbamoyl phosphate. 2 ATP + L-Glutamine + HCO3- + H2O <=> 2 ADP + Orthophosphate + L-Glutamate + Carbamoyl phosphate (R00575, EC 6.3.5.5). Catalysed by carbamoyl-phosphate synthase / aspartate carbamoyltransferase / dihydroorotase: CAD.
- 2-Oxoglutaramate => 2-Oxoglutarate. 2-Oxoglutaramate + H2O <=> 2-Oxoglutarate + Ammonia (R00269, EC 3.5.1.3). Catalysed by omega-amidase: NIT2 (123610786).
- L-Glutamine => D-Glucosamine 6-phosphate. L-Glutamine + D-Fructose 6-phosphate <=> L-Glutamate + D-Glucosamine 6-phosphate (R00768, EC 2.6.1.16). Catalysed by glutamine---fructose-6-phosphate transaminase (isomerizing): GFPT1 (123580902), GFPT2 (123601372).
- L-Glutamine => 5-Phosphoribosylamine. 5-Phosphoribosylamine + Diphosphate + L-Glutamate <=> L-Glutamine + 5-Phospho-alpha-D-ribose 1-diphosphate + H2O (R01072, EC 2.4.2.14). Catalysed by amidophosphoribosyltransferase: PPAT (123595957).
- (S)-1-Pyrroline-5-carboxylate <=> L-Glutamate. (S)-1-Pyrroline-5-carboxylate + NAD+ + 2 H2O <=> L-Glutamate + NADH + H+ (R00707, EC 1.2.1.88). Catalysed by 1-pyrroline-5-carboxylate dehydrogenase: ALDH4A1 (123597281).
- (S)-1-Pyrroline-5-carboxylate <=> L-Glutamate. (S)-1-Pyrroline-5-carboxylate + NADP+ + 2 H2O <=> L-Glutamate + NADPH + H+ (R00708, EC 1.2.1.88). Catalysed by 1-pyrroline-5-carboxylate dehydrogenase: ALDH4A1.
- Citrate => beta-Citryl-L-glutamate. ATP + Citrate + L-Glutamate <=> ADP + Orthophosphate + beta-Citryl-L-glutamate (R10677, EC 6.3.1.17). Catalysed by beta-citrylglutamate/N-acetylaspartylglutamate synthase: RIMKLB (123589928).
- L-Alanine <=> Pyruvate. L-Alanine + 2-Oxoglutarate <=> Pyruvate + L-Glutamate (R00258, EC 2.6.1.2). Catalysed by alanine transaminase: GPT2 (123579093), GPT (123586405).
- L-Alanine => Pyruvate. L-Alanine + Glyoxylate <=> Pyruvate + Glycine (R00369, EC 2.6.1.44). Catalysed by alanine-glyoxylate transaminase / (R)-3-amino-2-methylpropionate-pyruvate transaminase: AGXT2 (123577996); alanine-glyoxylate transaminase / serine-glyoxylate transaminase / serine-pyruvate transaminase: AGXT (123599722).
- 2-Oxosuccinamate => Oxaloacetate. 2-Oxosuccinamate + H2O <=> Oxaloacetate + Ammonia (R00348, EC 3.5.1.3). Catalysed by omega-amidase: NIT2.
- L-Aspartate <=> Oxaloacetate. L-Aspartate + 2-Oxoglutarate <=> Oxaloacetate + L-Glutamate (R00355, EC 2.6.1.1). Catalysed by aspartate aminotransferase, cytoplasmic: GOT1 (123576931), GOT1L1 (123589035); aspartate aminotransferase, mitochondrial: GOT2 (123579250).
- L-Aspartate => Oxaloacetate. L-Aspartate + H2O + Oxygen <=> Oxaloacetate + Ammonia + Hydrogen peroxide (R00357, EC 1.4.3.2). Catalysed by L-amino-acid oxidase: IL4I1 (123578718), 123596785.
- D-Aspartate => Oxaloacetate. D-Aspartate + H2O + Oxygen <=> Oxaloacetate + Ammonia + Hydrogen peroxide (R00359, EC 1.4.3.1). Catalysed by D-aspartate oxidase: DDO (123608854).
- L-Asparagine => L-Aspartate. L-Asparagine + H2O <=> L-Aspartate + Ammonia (R00485, EC 3.5.1.1). Catalysed by L-asparaginase / beta-aspartyl-peptidase: ASRGL1 (123601812).
- L-Aspartate => N-Acetyl-L-aspartate. Acetyl-CoA + L-Aspartate <=> CoA + N-Acetyl-L-aspartate (R00487, EC 2.3.1.17). Catalysed by aspartate N-acetyltransferase: ASPNAT (123596268).
- N-Acetyl-L-aspartate => L-Aspartate. N-Acetyl-L-aspartate + H2O <=> Acetate + L-Aspartate (R00488, EC 3.5.1.15). Catalysed by aspartoacylase: ASPA (123603175).
- L-Aspartate <=> L-Asparagine. ATP + L-Aspartate + L-Glutamine + H2O <=> AMP + Diphosphate + L-Asparagine + L-Glutamate (R00578, EC 6.3.5.4). Catalysed by asparagine synthase (glutamine-hydrolysing): ASNS (123606465).
- L-Aspartate => N6-(1,2-Dicarboxyethyl)-AMP. GTP + IMP + L-Aspartate <=> GDP + Orthophosphate + N6-(1,2-Dicarboxyethyl)-AMP (R01135, EC 6.3.4.4). Catalysed by adenylosuccinate synthase: ADSS1 (123582156), ADSS2 (123585233).
- N6-(1,2-Dicarboxyethyl)-AMP => Fumarate. N6-(1,2-Dicarboxyethyl)-AMP <=> Fumarate + AMP (R01083, EC 4.3.2.2). Catalysed by adenylosuccinate lyase: ADSL (123591516).
- L-Aspartate => N-Carbamoyl-L-aspartate. Carbamoyl phosphate + L-Aspartate <=> Orthophosphate + N-Carbamoyl-L-aspartate (R01397, EC 2.1.3.2). Catalysed by carbamoyl-phosphate synthase / aspartate carbamoyltransferase / dihydroorotase: CAD.
- L-Aspartate => N-(L-Arginino)succinate. ATP + L-Citrulline + L-Aspartate <=> AMP + Diphosphate + N-(L-Arginino)succinate (R01954, EC 6.3.4.5). Catalysed by argininosuccinate synthase: ASS1 (123592520).
- N-(L-Arginino)succinate => Fumarate. N-(L-Arginino)succinate <=> Fumarate + L-Arginine (R01086, EC 4.3.2.1). Catalysed by argininosuccinate lyase: ASL (123588937).
- N-Acetyl-L-aspartate => N-Acetylaspartylglutamate. ATP + N-Acetyl-L-aspartate + L-Glutamate <=> ADP + Orthophosphate + N-Acetylaspartylglutamate (R10678, EC 6.3.2.41, 6.3.2.42). Catalysed by beta-citrylglutamate/N-acetylaspartylglutamate synthase: RIMKLB; N-acetylaspartylglutamate/N-acetylaspartylglutamylglutamate synthase: RIMKLA (123597699).
- N-Acetylaspartylglutamate => N-Acetyl-L-aspartate. N-Acetylaspartylglutamate + H2O <=> N-Acetyl-L-aspartate + L-Glutamate (R10687, EC 3.4.17.21). Catalysed by glutamate carboxypeptidase II (folate hydrolase 1): FOLH1B (123601039).
- N-Acetylaspartylglutamate => N-Acetylaspartylglutamylglutamate. ATP + N-Acetylaspartylglutamate + L-Glutamate <=> ADP + Orthophosphate + N-Acetylaspartylglutamylglutamate (R10693, EC 6.3.2.42). Catalysed by N-acetylaspartylglutamate/N-acetylaspartylglutamylglutamate synthase: RIMKLA.
- N-Acetylaspartylglutamylglutamate => N-Acetylaspartylglutamate. N-Acetylaspartylglutamylglutamate + H2O <=> N-Acetylaspartylglutamate + L-Glutamate (R10688, EC 3.4.17.21). Catalysed by glutamate carboxypeptidase II (folate hydrolase 1): FOLH1B.

Modules complete in this genome:
- GABA (gamma-Aminobutyrate) shunt (M00027)
